Organism: Jeotgalicoccus saudimassiliensis. Proteins placed by automatic annotation (unreviewed entries).

Sub-pathway: heme A from heme O
Step 1 of 1: heme a synthase (EC 1.17.99.9). Genes: ctaA (BN1048_00430, A0A078M3R8)
  Fe(II)-heme o + 2 A + H2O = Fe(II)-heme a + 2 AH2 [RHEA:63388]

Pathway: heme A biosynthesis (porphyrin-containing compound metabolism) in Jeotgalicoccus saudimassiliensis.
